Lipoprotein biosynthesis (diacylglyceryl transfer) in Flavobacterium aquaticum

Class: Protein modification. Proteins placed by automatic annotation (unreviewed entries).

Member: phosphatidylglycerol--prolipoprotein diacylglyceryl transferase (EC 2.5.1.145). Genes: lgt (B0I03_1046, A0A327YRY7)
  L-cysteinyl-[prolipoprotein] + a 1,2-diacyl-sn-glycero-3-phospho-(1'-sn-glycerol) = an S-1,2-diacyl-sn-glyceryl-L-cysteinyl-[prolipoprotein] + sn-glycerol 1-phosphate + H(+) [RHEA:56712]
